TAF2: predicted functional interactions
Reactome functional interaction network. Organism: Homo sapiens.

- TAF2 has a predicted functional interaction (classifier score) with ATAD2 (0.91), BRF2 (0.92), CCNT1 (0.93), CCNT2 (0.91), ELF1 (0.92), ELF2 (0.91), ELF4 (0.91), ELK3 (0.91), FEV (0.91), KAT2A (0.89), KLF8 (0.91), MED1 (0.89), MED10 (0.91), MED11 (0.91), MED14 (0.94), MED16 (0.93), MED17 (0.92), MED18 (0.91), MED19 (0.91), MED20 (0.91), MED21 (0.91), MED22 (0.91), MED23 (0.92), MED26 (0.91), MED29 (0.91), MED30 (0.91), MED4 (0.91), MED6 (0.91), MED9 (0.91), PHF20L1 (0.88), PHIP (0.89), SOX2 (0.89), TAF7L (0.89), TAF8 (0.94), ZNF623 (0.91).